Valine degradation

Organism: Setaria viridis
Source: Plant Reactome R-SVI-1119479; GO: L-valine catabolic process (GO:0006574)

Inferred computationally, by protein orthology, from the curated rice pathway; names of forms and residue numbers follow that pathway's proteins.

Parent pathway: Amino acid catabolism

Steps in order:

1. Conversion of L-Val to KIV
2OG + L-Val → KIV + L-Glu
Location: mitochondrial matrix
Catalysed by: LOC117836492, branched-chain-amino-acid:2-oxoglutarate transaminase activity (EC 2.6.1.42)
Where:
  2OG = 2-oxoglutarate(2-)
  L-Val = L-valine zwitterion
  KIV = 3-methyl-2-oxobutanoate
  L-Glu = L-glutamate(1-)
Next: step 2

2. Conversion of KIV to ISB-CoA
CoA-SH + KIV + NAD+ → CO2 + ISB-CoA + NADH
Location: mitochondrial matrix
Catalysed by: 2-oxoisovalerate dehydrogenase, obsolete branched-chain alpha-keto acid dehydrogenase activity (EC 1.2.1.25)
Where:
  CoA-SH = coenzyme A(4-)
  ISB-CoA = isobutyryl-CoA(4-)
  2-oxoisovalerate dehydrogenase = complex of LOC117862841, LOC117846159
Next: step 3

3. Conversion of ISB-CoA to MACR-CoA
FAD + ISB-CoA → FADH2 + MACR-CoA
Location: mitochondrial matrix
Catalysed by: LOC117848906, 3-methylbutanoyl-CoA dehydrogenase activity (EC 1.3.8.4)
Where:
  MACR-CoA = methacrylyl-CoA(4-)
Next: step 4

4. Conversion of MACR-CoA to 3-hydroxy-isobutyryl-CoA
H2O + MACR-CoA → 3-hydroxy-isobutyryl-CoA
Location: mitochondrial matrix
Catalysed by: LOC117865111, enoyl-CoA hydratase activity (EC 4.2.1.17)
Where:
  3-hydroxy-isobutyryl-CoA = 3-hydroxy-2-methylpropanoyl-CoA
Next: step 5

5. Conversion of 3-hydroxy-isobutyryl-CoA to 3-hydroxy-isobutyrate
H2O + 3-hydroxy-isobutyryl-CoA → 3-hydroxy-isobutyrate + CoA-SH
Location: mitochondrial matrix
Catalysed by: LOC117838617, 3-hydroxyisobutyryl-CoA hydrolase activity (EC 3.1.2.4)
Where:
  3-hydroxy-isobutyrate = 3-hydroxyisobutyric acid
Next: step 6

6. Conversion of 3-hydroxy-isobutyrate to methylmalonate-semialdehyde
3-hydroxy-isobutyrate + NAD+ → NADH + methylmalonate-semialdehyde
Location: mitochondrial matrix
Catalysed by: LOC117852602 [mitochondrial inner membrane], 3-hydroxyisobutyrate dehydrogenase activity (EC 1.1.1.31)
Where:
  methylmalonate-semialdehyde = (S)-methylmalonate semialdehyde
Next: step 7

7. Conversion of methylmalonate-semialdehyde to Propionyl-CoA
methylmalonate-semialdehyde + CoA-SH + NAD+ → PROP-CoA + CO2 + NADH
Location: mitochondrial matrix
Catalysed by: LOC117844724, methylmalonate-semialdehyde dehydrogenase (acylating, NAD+) activity (EC 1.2.1.27)
Where:
  PROP-CoA = propionyl-CoA(4-)

Participating genes (8): LOC117836492, LOC117838617, LOC117844724, LOC117846159, LOC117848906, LOC117852602, LOC117862841, LOC117865111